# Insect hormone biosynthesis - Cheilinus undulatus (humphead wrasse)
KEGG pathway cud00981
Organism: Cheilinus undulatus (humphead wrasse) (Eukaryotes > Animals > Fishes > other Teleostei)
The steps and any description are KEGG's general ones. This genome's genes are matched to them by orthology.
Class: Metabolism > Metabolism of terpenoids and polyketides

## Reactions
- 2-trans,6-trans-Farnesal => Farnesoic acid. 2-trans,6-trans-Farnesal + NAD+ + H2O <=> Farnesoic acid + NADH + H+ (R08146, EC 1.2.1.3). Catalysed by aldehyde dehydrogenase (NAD+): aldh16a1 (121503448), 121513596, 121518780, 121518974, 121522990, 121527347.
- Cholesterol => 7-Dehydrocholesterol. Cholesterol + Oxygen + NADH + H+ <=> 7-Dehydrocholesterol + NAD+ + 2 H2O (R11007, EC 1.14.19.21). Catalysed by cholesterol 7-desaturase: zgc:92275 (121524811).
- Cholesterol => 7-Dehydrocholesterol. Cholesterol + Oxygen + NADPH + H+ <=> 7-Dehydrocholesterol + NADP+ + 2 H2O (R11008, EC 1.14.19.21). Catalysed by cholesterol 7-desaturase: zgc:92275.
